# Carbohydrate metabolism > sucrose metabolism > regulation of sucrose/starch partitioning

Organism: Eucalyptus grandis
Source: MapMan bin assignment (PLAZA 5.0)

Carbohydrate metabolism > sucrose metabolism > regulation of sucrose/starch partitioning > bifunctional 6-phosphofructo-2-kinase and fructose-2,6-bisphosphatase (1):
LOC104422377

Identifier: 3.1.5
Parent bin: Carbohydrate metabolism > sucrose metabolism
Child terms with annotated genes: Carbohydrate metabolism > sucrose metabolism > regulation of sucrose/starch partitioning > bifunctional 6-phosphofructo-2-kinase and fructose-2,6-bisphosphatase (1)
